L-histidine biosynthesis in Colletotrichum higginsianum IMI 349063

Class: Amino-acid biosynthesis. Proteins placed by automatic annotation (unreviewed entries).

Sub-pathway: L-histidine from 5-phospho-alpha-D-ribose 1-diphosphate
Step 1 of 9: ATP phosphoribosyltransferase (EC 2.4.2.17). Genes: CH63R_01032 (H1W2L9)
  1-(5-phospho-beta-D-ribosyl)-ATP + diphosphate = 5-phospho-alpha-D-ribose 1-diphosphate + ATP [RHEA:18473]
Step 3 of 9: phosphoribosyl-AMP cyclohydrolase (EC 3.5.4.19); phosphoribosyl-ATP diphosphatase (EC 3.6.1.31); histidinol dehydrogenase (EC 1.1.1.23). Genes: CH63R_05802 (H1VKV1)
  1-(5-phospho-beta-D-ribosyl)-5'-AMP + H2O = 1-(5-phospho-beta-D-ribosyl)-5-[(5-phospho-beta-D-ribosylamino)methylideneamino]imidazole-4-carboxamide [RHEA:20049]
  1-(5-phospho-beta-D-ribosyl)-ATP + H2O = 1-(5-phospho-beta-D-ribosyl)-5'-AMP + diphosphate + H(+) [RHEA:22828]
  L-histidinol + 2 NAD(+) + H2O = L-histidine + 2 NADH + 3 H(+) [RHEA:20641]
Step 4 of 9: 1-(5-phosphoribosyl)-5-[(5-phosphoribosylamino)methylideneamino]imidazole-4-carboxamide isomerase (EC 5.3.1.16). Genes: CH63R_02935 (H1V6J4)
  1-(5-phospho-beta-D-ribosyl)-5-[(5-phospho-beta-D-ribosylamino)methylideneamino]imidazole-4-carboxamide = 5-[(5-phospho-1-deoxy-D-ribulos-1-ylimino)methylamino]-1-(5-phospho-beta-D-ribosyl)imidazole-4-carboxamide [RHEA:15469]
Step 5 of 9: imidazole glycerol-phosphate synthase (EC 4.3.2.10); glutaminase (EC 3.5.1.2). Genes: CH63R_09199 (A0A1B7Y6R9)
  5-[(5-phospho-1-deoxy-D-ribulos-1-ylimino)methylamino]-1-(5-phospho-beta-D-ribosyl)imidazole-4-carboxamide + L-glutamine = D-erythro-1-(imidazol-4-yl)glycerol 3-phosphate + 5-amino-1-(5-phospho-beta-D-ribosyl)imidazole-4-carboxamide + L-glutamate + H(+) [RHEA:24793]
  L-glutamine + H2O = L-glutamate + NH4(+) [RHEA:15889]
Step 6 of 9: imidazoleglycerol-phosphate dehydratase (EC 4.2.1.19). Genes: CH63R_04277 (H1W483)
  D-erythro-1-(imidazol-4-yl)glycerol 3-phosphate = 3-(imidazol-4-yl)-2-oxopropyl phosphate + H2O [RHEA:11040]
Step 8 of 9: histidinol-phosphatase (EC 3.1.3.15). Genes: CH63R_04836 (A0A1B7YKH3)
  L-histidinol phosphate + H2O = L-histidinol + phosphate [RHEA:14465]
